One subsystem of Gut microbiome atlas model msp_0948, a genome-scale metabolic model of unclassified Prevotella (metagenomic species pangenome msp_0948): 9 reactions.
The model file names no subsystems; reactions are grouped by the subsystem or pathway that their identifiers have in BiGG, VMH, KEGG or MetaCyc, so a group may be only a fragment of its pathway.

reaction | equation | compartment | EC | gene rule | PMID
D-Mannose 6-phosphate 1,6-phosphomutase | D-mannose-6-phosphate <-> D-Mannose1-phosphate | cytosol | 5.4.2.8 | - | -
GTP:alpha-D-mannose-1-phosphate guanylyltransferase | GTP + D-Mannose1-phosphate <-> PPi + GDP-mannose | cytosol | 2.7.7.13 | - | -
GDPmannose 4,6-hydro-lyase | GDP-mannose -> H2O + GDP-4-dehydro-D-rhamnose | cytosol | 4.2.1.47 | - | -
L-Rhamnulose-1-phosphate lactaldehyde-lyase | L-Rhamnulose 1-phosphate <-> Glycerone-phosphate + L-Lactaldehyde | cytosol | 4.1.2.19 | - | -
ATP:6-deoxy-L-galactose 1-phosphotransferase | ATP + L-Fucose <-> ADP + L-Fucose 1-phosphate | cytosol | 2.7.1.52 | - | -
L-Fucose ketol-isomerase | L-Fucose <-> L-Fuculose | cytosol | 5.3.1.25 | - | -
ATP:D-allose 6-phosphotransferase | ATP + D-Allose -> ADP + D-Allose 6-phosphate | cytosol | 2.7.1.55 | - | -
Protein-N(pai)-phosphohistidine:sugar N(pai)-phosphotransferase | H+ + D-Fructose + Protein N-pros-phosphohistidine -> D-fructose-1-phosphate + Protein histidine | cytosol | 2.7.1.69 | - | -
D-Fructose 1-phosphate D-glyceraldehyde-3-phosphate-lyase | D-fructose-1-phosphate -> Glycerone-phosphate + D-Glyceraldehyde | cytosol | 4.1.2.13 | - | -

Subsystem: Fructose and mannose metabolism